# Cysteine and methionine metabolism - Thiothrix lacustris
KEGG pathway tlc00270
Organism: Thiothrix lacustris (Prokaryotes > Bacteria > other Gammaproteobacteria > Thiothrix)
Projected from a reference pathway through KEGG orthologs, so not all of it need apply to this organism.
Class: Metabolism > Amino acid metabolism

[Methionine salvage pathway (module M00034, partly present)]
1) L-Methionine => S-Adenosyl-L-methionine. Orthophosphate + Diphosphate + S-Adenosyl-L-methionine <=> ATP + L-Methionine + H2O (R00177, EC 2.5.1.6). Catalysed by S-adenosylmethionine synthetase: metK (RCF98_07530).
2) S-Adenosyl-L-methionine => S-Adenosylmethioninamine. S-Adenosyl-L-methionine + H+ <=> S-Adenosylmethioninamine + CO2 (R00178, EC 4.1.1.50). Catalysed by S-adenosylmethionine decarboxylase: speD (RCF98_10310).
3) S-Adenosylmethioninamine => 5'-Methylthioadenosine. S-Adenosylmethioninamine + Putrescine <=> 5'-Methylthioadenosine + Spermidine (R01920, EC 2.5.1.16). Catalysed by spermidine synthase: speE (RCF98_08510).
4) 5'-Methylthioadenosine => 5-Methylthio-D-ribose. Reaction R01401. No gene is listed for this step.
5) 5-Methylthio-D-ribose => S-Methyl-5-thio-D-ribose 1-phosphate. Reaction R04143. No gene is listed for this step.
Alternative to steps 4-5: 5'-Methylthioadenosine => S-Methyl-5-thio-D-ribose 1-phosphate. 5'-Methylthioadenosine + Orthophosphate <=> Adenine + S-Methyl-5-thio-D-ribose 1-phosphate (R01402, EC 2.4.2.28). Catalysed by purine-nucleoside/S-methyl-5'-thioadenosine phosphorylase / adenosine deaminase: pgeF (RCF98_01580).
6) S-Methyl-5-thio-D-ribose 1-phosphate <=> S-Methyl-5-thio-D-ribulose 1-phosphate (R04420, EC 5.3.1.23). Catalysed by methylthioribose-1-phosphate isomerase: mtnA (RCF98_16780).
7) S-Methyl-5-thio-D-ribulose 1-phosphate => 2,3-Diketo-5-methylthiopentyl-1-phosphate. S-Methyl-5-thio-D-ribulose 1-phosphate <=> 2,3-Diketo-5-methylthiopentyl-1-phosphate + H2O (R07392, EC 4.2.1.109). Catalysed by methylthioribulose-1-phosphate dehydratase: RCF98_10215.
8) 2,3-Diketo-5-methylthiopentyl-1-phosphate => 2-Hydroxy-3-keto-5-methylthiopentenyl-1-phosphate. Reaction R07393. No gene is listed for this step.
9) 2-Hydroxy-3-keto-5-methylthiopentenyl-1-phosphate => 1,2-Dihydroxy-5-(methylthio)pent-1-en-3-one. Reaction R07394. No gene is listed for this step.
Alternative to steps 8-9: 2,3-Diketo-5-methylthiopentyl-1-phosphate => 1,2-Dihydroxy-5-(methylthio)pent-1-en-3-one. 2,3-Diketo-5-methylthiopentyl-1-phosphate + H2O <=> 1,2-Dihydroxy-5-(methylthio)pent-1-en-3-one + Orthophosphate (R07395, EC 3.1.3.77). Catalysed by enolase-phosphatase E1: mtnC (RCF98_10225).
10) 1,2-Dihydroxy-5-(methylthio)pent-1-en-3-one => 4-Methylthio-2-oxobutanoic acid. 1,2-Dihydroxy-5-(methylthio)pent-1-en-3-one + Oxygen <=> 4-Methylthio-2-oxobutanoic acid + Formate (R07364, EC 1.13.11.54). Catalysed by 1,2-dihydroxy-3-keto-5-methylthiopentene dioxygenase: RCF98_10220.
11) 4-Methylthio-2-oxobutanoic acid => L-Methionine. Reaction R07396 or R12507. No gene is listed for this step.

[Methionine biosynthesis, aspartate => homoserine => methionine (module M00017, partly present)]
1) L-Aspartate => 4-Phospho-L-aspartate. ATP + L-Aspartate <=> ADP + 4-Phospho-L-aspartate (R00480, EC 2.7.2.4). Catalysed by aspartate kinase: RCF98_02470.
2) 4-Phospho-L-aspartate => L-Aspartate 4-semialdehyde. L-Aspartate 4-semialdehyde + Orthophosphate + NADP+ <=> 4-Phospho-L-aspartate + NADPH + H+ (R02291, EC 1.2.1.11). Catalysed by aspartate-semialdehyde dehydrogenase: RCF98_03995, asd (RCF98_09885).
3) L-Aspartate 4-semialdehyde <=> L-Homoserine. L-Homoserine + NAD+ <=> L-Aspartate 4-semialdehyde + NADH + H+ (R01773, EC 1.1.1.3). Catalysed by homoserine dehydrogenase: RCF98_16375. Alternatively: L-Homoserine + NADP+ <=> L-Aspartate 4-semialdehyde + NADPH + H+ (R01775, EC 1.1.1.3). Catalysed by homoserine dehydrogenase: RCF98_16375.
4) L-Homoserine <=> O-Succinyl-L-homoserine. Succinyl-CoA + L-Homoserine <=> CoA + O-Succinyl-L-homoserine (R01777, EC 2.3.1.46). Catalysed by homoserine O-succinyltransferase/O-acetyltransferase: RCF98_00850.
5) O-Succinyl-L-homoserine => L-Cystathionine. Reaction R03260. No gene is listed for this step.
6) From the product of step 3: L-Homoserine => O-Phospho-L-homoserine. Reaction R01771. No gene is listed for this step.
7) O-Phospho-L-homoserine => L-Cystathionine. Reaction R13363. No gene is listed for this step.
8) L-Cystathionine => L-Homocysteine. Reaction R01286. No gene is listed for this step.
9) L-Homocysteine => L-Methionine. 5-Methyltetrahydrofolate + L-Homocysteine <=> Tetrahydrofolate + L-Methionine (R00946, EC 2.1.1.13). Catalysed by 5-methyltetrahydrofolate--homocysteine methyltransferase: metH (RCF98_17305).

[Methionine degradation (module M00035, partly present)]
1) L-Methionine => S-Adenosyl-L-methionine. Reaction R00177 (metK), as in step 1 of module M00034.
2) S-Adenosyl-L-methionine => S-Adenosyl-L-homocysteine. S-Adenosyl-L-methionine + DNA cytosine <=> S-Adenosyl-L-homocysteine + 5-Methylcytosine in DNA (R04858, EC 2.1.1.37). Catalysed by DNA (cytosine-5)-methyltransferase 1: dcm (RCF98_09770), dcm (RCF98_10185), dcm (RCF98_10200), RCF98_10390, RCF98_17665.
3) S-Adenosyl-L-homocysteine => L-Homocysteine. S-Adenosyl-L-homocysteine + H2O <=> Adenosine + L-Homocysteine (R00192, EC 3.13.2.1). Catalysed by adenosylhomocysteinase: ahcY (RCF98_07535).
4) L-Serine + L-Homocysteine => L-Cystathionine. Reaction R01290. No gene is listed for this step.

[Further reactions]
L-Serine <=> O-Acetyl-L-serine. L-Serine + Acetyl-CoA <=> O-Acetyl-L-serine + CoA (R00586, EC 2.3.1.30). Catalysed by serine O-acetyltransferase: cysE (RCF98_04215).
L-Methionine => Methanethiol. L-Methionine + H2O <=> Methanethiol + Ammonia + 2-Oxobutanoate (R00654, EC 4.4.1.11). Catalysed by methionine-gamma-lyase: RCF98_09960.
Methanethiol => L-Methionine. O-Acetyl-L-homoserine + Methanethiol <=> L-Methionine + Acetate (R00651, EC 2.5.1.49). Catalysed by O-acetylhomoserine (thiol)-lyase: RCF98_05320.
5'-Methylthioadenosine => 5'-S-Methyl-5'-thioinosine. 5'-Methylthioadenosine + H2O <=> 5'-S-Methyl-5'-thioinosine + Ammonia (R09660, EC 3.5.4.31). Catalysed by 5-methylthioadenosine/S-adenosylhomocysteine deaminase: RCF98_16775.
5'-S-Methyl-5'-thioinosine => S-Methyl-5-thio-D-ribose 1-phosphate. 5'-S-Methyl-5'-thioinosine + Orthophosphate <=> Hypoxanthine + S-Methyl-5-thio-D-ribose 1-phosphate (R09668, EC 2.4.2.44). Catalysed by 5'-methylthioinosine phosphorylase: RCF98_16105.
1,2-Dihydroxy-5-(methylthio)pent-1-en-3-one => 3-(Methylthio)propanoate. 1,2-Dihydroxy-5-(methylthio)pent-1-en-3-one + Oxygen <=> 3-(Methylthio)propanoate + Formate + CO (R07363, EC 1.13.11.53). Catalysed by 1,2-dihydroxy-3-keto-5-methylthiopentene dioxygenase: RCF98_10220.
S-Inosyl-L-homocysteine => S-Adenosyl-L-homocysteine. S-Adenosyl-L-homocysteine + H2O <=> S-Inosyl-L-homocysteine + Ammonia (R00193, EC 3.5.4.28). Catalysed by 5-methylthioadenosine/S-adenosylhomocysteine deaminase: RCF98_16775.
L-Homoserine => O-Acetyl-L-homoserine. Acetyl-CoA + L-Homoserine <=> CoA + O-Acetyl-L-homoserine (R01776, EC 2.3.1.31). Catalysed by homoserine O-succinyltransferase/O-acetyltransferase: RCF98_00850.
O-Acetyl-L-homoserine => L-Homocysteine. O-Acetyl-L-homoserine + Hydrogen sulfide <=> L-Homocysteine + Acetate (R01287, EC 2.5.1.49). Catalysed by O-acetylhomoserine (thiol)-lyase: RCF98_05320.
O-Acetyl-L-homoserine => L-Homocysteine. O-Acetyl-L-homoserine + Thiosulfate + Thioredoxin + H+ <=> L-Homocysteine + Sulfite + Thioredoxin disulfide + Acetate (R02026). Catalysed by O-acetylhomoserine (thiol)-lyase: RCF98_05320.
2-Oxobutanoate <=> (S)-2-Aminobutanoate. (S)-2-Aminobutanoate + 2-Oxoglutarate <=> 2-Oxobutanoate + L-Glutamate (R10991, EC 2.6.1.42). Catalysed by branched-chain amino acid aminotransferase: ilvE (RCF98_04535), RCF98_10375.
(S)-2-Aminobutanoate => gamma-L-Glutamyl-L-2-aminobutyrate. ATP + L-Glutamate + (S)-2-Aminobutanoate <=> ADP + Orthophosphate + gamma-L-Glutamyl-L-2-aminobutyrate (R10993, EC 6.3.2.2). Catalysed by glutamate---cysteine ligase: gshA (RCF98_10510).
O-Succinyl-L-homoserine => L-Homocysteine. O-Succinyl-L-homoserine + Hydrogen sulfide <=> L-Homocysteine + Succinate (R01288, EC 2.5.1.-). Catalysed by O-succinylhomoserine sulfhydrylase: RCF98_04855.
3-Sulfino-L-alanine => 3-Sulfinylpyruvate. 3-Sulfino-L-alanine + 2-Oxoglutarate <=> 3-Sulfinylpyruvate + L-Glutamate (R02619, EC 2.6.1.1). Catalysed by aspartate aminotransferase: RCF98_01065.
L-Cysteine <=> Mercaptopyruvate. L-Cysteine + 2-Oxoglutarate <=> Mercaptopyruvate + Glutamate (R00896, EC 2.6.1.1). Catalysed by aspartate aminotransferase: RCF98_01065.
L-Cysteate <=> 3-Sulfopyruvate. L-Cysteate + 2-Oxoglutarate <=> 3-Sulfopyruvate + L-Glutamate (R02433, EC 2.6.1.1). Catalysed by aspartate aminotransferase: RCF98_01065.
O-Phospho-L-serine <=> 3-Phosphonooxypyruvate. O-Phospho-L-serine + 2-Oxoglutarate <=> 3-Phosphonooxypyruvate + L-Glutamate (R04173, EC 2.6.1.52). Catalysed by phosphoserine aminotransferase: serC (RCF98_17000).
O-Acetyl-L-serine => S-Sulfo-L-cysteine. O-Acetyl-L-serine + Thiosulfate <=> S-Sulfo-L-cysteine + Acetate (R03132, EC 2.5.1.144). Catalysed by S-sulfo-L-cysteine synthase (O-acetyl-L-serine-dependent): cysM (RCF98_14555).
